L-threonine biosynthesis in Corynebacterium frankenforstense DSM 45800

Class: Amino-acid biosynthesis. Proteins placed by automatic annotation (unreviewed entries).

Sub-pathway: L-threonine from L-aspartate
Step 1 of 5: aspartate kinase (EC 2.7.2.4). Genes: CFRA_01100 (A0A1L7CQL7)
  L-aspartate + ATP = 4-phospho-L-aspartate + ADP [RHEA:23776]
Step 2 of 5: aspartate-semialdehyde dehydrogenase (EC 1.2.1.11). Genes: asd (CFRA_01105, A0A1L7CQL5)
  L-aspartate 4-semialdehyde + phosphate + NADP(+) = 4-phospho-L-aspartate + NADPH + H(+) [RHEA:24284]
Step 3 of 5: homoserine dehydrogenase (EC 1.1.1.3). Genes: CFRA_06985 (A0A1L7CT80)
  L-homoserine + NAD(+) = L-aspartate 4-semialdehyde + NADH + H(+) [RHEA:15757]
  L-homoserine + NADP(+) = L-aspartate 4-semialdehyde + NADPH + H(+) [RHEA:15761]
Step 4 of 5: homoserine kinase (EC 2.7.1.39). Genes: thrB (CFRA_06980, A0A1L7CT48)
  L-homoserine + ATP = O-phospho-L-homoserine + ADP + H(+) [RHEA:13985]
Step 5 of 5: threonine synthase (EC 4.2.3.1). Genes: CFRA_08375 (A0A1L7CTV8)
  O-phospho-L-homoserine + H2O = L-threonine + phosphate [RHEA:10840]
